EMBL GEMs Lactobacillus rennini DSM 20253: Transport, Outer Membrane Porin
Organism: Lactobacillus rennini DSM 20253
27 reactions and 1 gene.
The model file names no subsystems; reactions are grouped by the subsystem or pathway that their identifiers have in BiGG, VMH, KEGG or MetaCyc, so a group may be only a fragment of its pathway.

1. 3 hydroxyphenylacetic acid transport via diffusion extracellular to periplasm
   3 Hydroxyphenylacetic acid [extracellular space] <-> 3 Hydroxyphenylacetic acid [periplasm]
   Genes: WP_057874079.1

2. LalaDgluMdapDala (pentapeptide) transport via diffusion (extracellular to periplasm)
   L-alanine-D-glutamate-meso-2,6-diaminoheptanedioate-D-alanine [extracellular space] <-> L-alanine-D-glutamate-meso-2,6-diaminoheptanedioate-D-alanine [periplasm]

3. N-acetylmuramate transport via diffusion (extracellular to periplasm)
   N-Acetylmuramate [extracellular space] -> N-Acetylmuramate [periplasm]

4. Aminoimidazole riboside transport via diffusion extracellular to periplasm
   Aminoimidazole-riboside [extracellular space] <-> Aminoimidazole-riboside [periplasm]

5. GlcNAc-anhMurNAc transport via diffusion (extracellular to periplasm)
   N-Acetyl-D-glucosamine(anhydrous)N-Acetylmuramic acid [extracellular space] <-> N-Acetyl-D-glucosamine(anhydrous)N-Acetylmuramic acid [periplasm]

6. Calcium (Ca+2) transport via diffusion (extracellular to periplasm), EC 3.6.3.8
   Calcium [extracellular space] <-> Calcium [periplasm]

7. Cadmium (Cd+2) transport via diffusion (extracellular to periplasm)
   Cadmium [extracellular space] <-> Cadmium [periplasm]

8. Cellobiose transport transport via diffusion extracellular to periplasm
   Cellobiose [extracellular space] <-> Cellobiose [periplasm]
   Genes: WP_057874079.1

9. Cellobiose transport via permease
   Cellobiose [periplasm] -> Cellobiose [cytosol]

10. Chloride (Cl-1) transport via diffusion (extracellular to periplasm)
   Chloride [extracellular space] <-> Chloride [periplasm]

11. Cobalt (Co+2) transport via diffusion (extracellular to periplasm)
   Co2+ [extracellular space] <-> Co2+ [periplasm]

12. L-carnitine transport via diffusion (extracellular to periplasm)
   L-Carnitine [extracellular space] <-> L-Carnitine [periplasm]

13. L-cysteine transport via diffusion (extracellular to periplasm)
   L-Cysteine [extracellular space] <-> L-Cysteine [periplasm]

14. D-Alanine transport via diffusion (extracellular to periplasm)
   D-Alanine [extracellular space] <-> D-Alanine [periplasm]

15. D-arabinose transport via diffusion (extracellular to periplasm)
   D Arabinose [extracellular space] <-> D Arabinose [periplasm]
   Genes: WP_057874079.1

16. Fructose 6-phosphate transport via diffusion (extracellular to periplasm)
   D-Fructose 6-phosphate [extracellular space] <-> D-Fructose 6-phosphate [periplasm]

17. Glucose 6-phosphate transport via diffusion (extracellular to periplasm)
   D-Glucose 6-phosphate [extracellular space] <-> D-Glucose 6-phosphate [periplasm]

18. D-glucosamine 6-phosphate transport via diffusion (extracellular to periplasm)
   D-Glucosamine 6-phosphate [extracellular space] <-> D-Glucosamine 6-phosphate [periplasm]

19. H2O transport via diffusion (extracellular to periplasm)
   H2O [extracellular space] <-> H2O [periplasm]
   Genes: none (spontaneous)

20. Hypoxanthine transport via diffusion (extracellular to periplasm)
   Hypoxanthine [extracellular space] <-> Hypoxanthine [periplasm]

21. Citrate transport via diffusion extracellular to periplasm
   Isocitrate [extracellular space] <-> Isocitrate [periplasm]

22. Inositol transport via diffusion (extracellular to periplasm)
   Myo-Inositol [extracellular space] <-> Myo-Inositol [periplasm]

23. Mannose 6-phosphate transport via diffusion (extracellular to periplasm)
   D-Mannose 6-phosphate [extracellular space] <-> D-Mannose 6-phosphate [periplasm]

24. 2-O-alpha-mannosyl-D-glycerate transport via diffusion (extracellular to periplasm)
   2(alpha-D-Mannosyl)-D-glycerate [extracellular space] <-> 2(alpha-D-Mannosyl)-D-glycerate [periplasm]

25. Manganese (Mn+2) transport via diffusion (extracellular to periplasm)
   Mn2+ [extracellular space] <-> Mn2+ [periplasm]

26. Ammonia transport via diffusion (extracellular to periplasm)
   Ammonium [extracellular space] <-> Ammonium [periplasm]
   Genes: none (spontaneous)

27. Phosphate transport via diffusion (extracellular to periplasm)
   Phosphate [extracellular space] <-> Phosphate [periplasm]